One subsystem of KBase model GCF_000328665.1, a genome-scale metabolic model of Methanomethylovorans hollandica DSM 15978: 3 reactions and 1 gene.
The model file names no subsystems; reactions are grouped by the subsystem or pathway that their identifiers have in BiGG, VMH, KEGG or MetaCyc, so a group may be only a fragment of its pathway.

- 2-Oxoglutarate + L-Isoleucine ⇌ L-Glutamate + 3MOP in the cytosol. L-Isoleucine:2-oxoglutarate aminotransferase (EC 2.6.1.42), encoded by ilvE.
- 2-Oxoglutarate + L-Valine ⇌ L-Glutamate + 3-Methyl-2-oxobutanoate in the cytosol. L-Valine:2-oxoglutarate aminotransferase (EC 2.6.1.42, 2.6.1.6), encoded by ilvE.
- 2-Oxoglutarate + L-Leucine ⇌ L-Glutamate + 4MOP in the cytosol. L-Leucine:2-oxoglutarate aminotransferase (EC 2.6.1.42, 2.6.1.6, 2.6.1.67), encoded by ilvE.

Subsystem: Valine, leucine and isoleucine degradation